Organism: Caenorhabditis elegans

Inferred computationally, by protein orthology, from the curated human pathway; names of forms and residue numbers follow that pathway's proteins.

Steps:

1. SPAM1 Binds Hyaluronic Acid
Inputs: chhy-1 [plasma membrane] + HUA [extracellular region]
Outputs: SPAM1:Hyaluronic acid [extracellular region]
Where:
  HUA = hyaluronate
  SPAM1:Hyaluronic acid = complex of chhy-1, HUA
Evidence (PubMed): 8195297

Participating genes (1): chhy-1

These steps make up the pathway: Interaction With Cumulus Cells And The Zona Pellucida
Reactome R-CEL-2534343; GO: sperm-egg recognition (GO:0035036)

Parent pathway: Fertilization

Evidence (PubMed): 8195297, 20364096